Chorismate biosynthesis in Saccharomonospora piscinae

Class: Metabolic intermediate biosynthesis. Proteins placed by automatic annotation (unreviewed entries).

Sub-pathway: chorismate from D-erythrose 4-phosphate and phosphoenolpyruvate
Step 1 of 7: 3-deoxy-7-phosphoheptulonate synthase (EC 2.5.1.54). Genes: B1813_07710 (A0A1V9A4T8), B1813_05970 (A0A1V9AAG0)
  D-erythrose 4-phosphate + phosphoenolpyruvate + H2O = 7-phospho-2-dehydro-3-deoxy-D-arabino-heptonate + phosphate [RHEA:14717]
Step 2 of 7: 3-dehydroquinate synthase (EC 4.2.3.4). Genes: aroB (B1813_02155, A0A1V9ACZ3)
  7-phospho-2-dehydro-3-deoxy-D-arabino-heptonate = 3-dehydroquinate + phosphate [RHEA:21968]
Step 3 of 7: 3-dehydroquinate dehydratase (EC 4.2.1.10). Genes: aroQ (B1813_22490, A0A1V8ZY34), aroQ (B1813_02150, A0A1V9ACP6), aroQ (B1813_03125, A0A1V9AD62)
  3-dehydroquinate = 3-dehydroshikimate + H2O [RHEA:21096]
Step 5 of 7: shikimate kinase (EC 2.7.1.71). Genes: aroK (B1813_02160, A0A1V9ACN9)
  shikimate + ATP = 3-phosphoshikimate + ADP + H(+) [RHEA:13121]
Step 6 of 7: 3-phosphoshikimate 1-carboxyvinyltransferase (EC 2.5.1.19). Genes: aroA (B1813_06290, A0A1V9AAX9)
  3-phosphoshikimate + phosphoenolpyruvate = 5-O-(1-carboxyvinyl)-3-phosphoshikimate + phosphate [RHEA:21256]
Step 7 of 7: chorismate synthase (EC 4.2.3.5). Genes: aroC (B1813_02165, A0A1V9ACS8)
  5-O-(1-carboxyvinyl)-3-phosphoshikimate = chorismate + phosphate [RHEA:21020]
